Glycerolipid metabolism - Corynebacterium accolens
KEGG pathway cacc00561
Organism: Corynebacterium accolens (Prokaryotes > Bacteria > Actinomycetota > Corynebacterium)
Genes are placed on KEGG's reference pathway by orthology. The organism may not use every step.
Class: Metabolism > Lipid metabolism

Acylglycerol degradation (module M00098, partly present)
1. Triacylglycerol => 1,2-Diacyl-sn-glycerol. Triacylglycerol + H2O <=> 1,2-Diacyl-sn-glycerol + Fatty acid (R02250, EC 3.1.1.3). Catalysed by triacylglycerol lipase: lip (CACC_00320).
2. 1,2-Diacyl-sn-glycerol => 1-Acylglycerol. 1,2-Diacyl-sn-glycerol + H2O <=> 1-Acylglycerol + Fatty acid (R02687, EC 3.1.1.3). Catalysed by triacylglycerol lipase: lip.
3. 1-Acylglycerol => Glycerol. Reaction R01351. No gene is listed for this step.

Further reactions
1-Acyl-sn-glycerol 3-phosphate => Phosphatidate. Phosphatidate + CoA <=> 1-Acyl-sn-glycerol 3-phosphate + Acyl-CoA (R02241, EC 2.3.1.51). Catalysed by 1-acyl-sn-glycerol-3-phosphate acyltransferase: CACC_08305.
1,2-Diacyl-sn-glycerol => Triacylglycerol. Triacylglycerol + CoA <=> 1,2-Diacyl-sn-glycerol + Acyl-CoA (R02251, EC 2.3.1.20). Catalysed by diacylglycerol O-acyltransferase / trehalose O-mycolyltransferase / mycolyltransferase Ag85: fbpC (CACC_11070).
sn-Glycerol 3-phosphate => Glycerol. sn-Glycerol 3-phosphate + H2O <=> Glycerol + Orthophosphate (R00841, EC 3.1.3.21). Catalysed by glycerol-1-phosphatase: yutF (CACC_06070).
Glycerol => sn-Glycerol 3-phosphate. ATP + Glycerol <=> ADP + sn-Glycerol 3-phosphate (R00847, EC 2.7.1.30). Catalysed by glycerol kinase: glpK (CACC_11135).
Glycerone => Glycerone phosphate. ATP + Glycerone <=> ADP + Glycerone phosphate (R01011, EC 2.7.1.29). Catalysed by triose/dihydroxyacetone kinase / FAD-AMP lyase (cyclizing): dhaK (CACC_00125).
D-Glycerate => 2-Phospho-D-glycerate. D-Glycerate + ATP <=> 2-Phospho-D-glycerate + ADP (R08572, EC 2.7.1.165). Catalysed by glycerate 2-kinase: garK (CACC_07920).
Glycerol <=> D-Glyceraldehyde. Glycerol + NADP+ <=> D-Glyceraldehyde + NADPH + H+ (R01041, EC 1.1.1.2). Catalysed by alcohol dehydrogenase (NADP+): adhA (CACC_05500).
